# Protein modification > glycosylation > O-linked glycosylation > hydroxyproline O-linked glycosylation > arabinosyltransferase (XEG113)

Organism: Carica papaya
Source: MapMan bin assignment (PLAZA 5.0)

Genes assigned to this bin (1):
- Cpa.g.sc90.39

Identifier: 18.1.2.1.3
Parent bin: Protein modification > glycosylation > O-linked glycosylation > hydroxyproline O-linked glycosylation
